Transport, Inner Membrane in Thermodesulfatator atlanticus DSM 21156
Subsystem of EMBL GEMs Thermodesulfatator atlanticus DSM 21156, a genome-scale metabolic model of Thermodesulfatator atlanticus DSM 21156. It holds 62 reactions and 21 genes.
The model file names no subsystems; reactions are grouped by the subsystem or pathway that their identifiers have in BiGG, VMH, KEGG or MetaCyc, so a group may be only a fragment of its pathway.

- 2-Acyl-sn-glycero-3-phosphoethanolamine (n-C12:0) [periplasm] => 2-Acyl-sn-glycero-3-phosphoethanolamine (n-C12:0) [cytosol]. 2-Acyl-sn-glycero-3-phosphoethanolamine (n-C12:0) transporter via facilitated diffusion (periplasm), no gene assigned.
- 2-Acyl-sn-glycero-3-phosphoethanolamine (n-C14:0) [periplasm] => 2-Acyl-sn-glycero-3-phosphoethanolamine (n-C14:0) [cytosol]. 2-Acyl-sn-glycero-3-phosphoethanolamine (n-C14:0) transporter via facilitated diffusion (periplasm), no gene assigned.
- 2-Acyl-sn-glycero-3-phosphoethanolamine (n-C14:1) [periplasm] => 2-Acyl-sn-glycero-3-phosphoethanolamine (n-C14:1) [cytosol]. 2-Acyl-sn-glycero-3-phosphoethanolamine (n-C14:1) transporter via facilitated diffusion (periplasm), no gene assigned.
- 2-Acyl-sn-glycero-3-phosphoethanolamine (n-C18:1) [periplasm] => 2-Acyl-sn-glycero-3-phosphoethanolamine (n-C18:1) [cytosol]. 2-Acyl-sn-glycero-3-phosphoethanolamine (n-C18:1) transporter via facilitated diffusion (periplasm), no gene assigned.
- 2-Acyl-sn-glycero-3-phosphoglycerol (n-C12:0) [periplasm] => 2-Acyl-sn-glycero-3-phosphoglycerol (n-C12:0) [cytosol]. 2-Acyl-sn-glycero-3-phosphoglycerol (n-C12:0) transporter via facilitated diffusion (periplasm), no gene assigned.
- 2-Acyl-sn-glycero-3-phosphoglycerol (n-C14:0) [periplasm] => 2-Acyl-sn-glycero-3-phosphoglycerol (n-C14:0) [cytosol]. 2-Acyl-sn-glycero-3-phosphoglycerol (n-C14:0) transporter via facilitated diffusion (periplasm), no gene assigned.
- 2-Acyl-sn-glycero-3-phosphoglycerol (n-C14:1) [periplasm] => 2-Acyl-sn-glycero-3-phosphoglycerol (n-C14:1) [cytosol]. 2-Acyl-sn-glycero-3-phosphoglycerol (n-C14:1) transporter via facilitated diffusion (periplasm), no gene assigned.
- 2-Acyl-sn-glycero-3-phosphoglycerol (n-C16:0) [periplasm] => 2-Acyl-sn-glycero-3-phosphoglycerol (n-C16:0) [cytosol]. 2-Acyl-sn-glycero-3-phosphoglycerol (n-C16:0) transporter via facilitated diffusion (periplasm), no gene assigned.
- 2-Acyl-sn-glycero-3-phosphoglycerol (n-C16:1) [periplasm] => 2-Acyl-sn-glycero-3-phosphoglycerol (n-C16:1) [cytosol]. 2-Acyl-sn-glycero-3-phosphoglycerol (n-C16:1) transporter via facilitated diffusion (periplasm), no gene assigned.
- 2-Acyl-sn-glycero-3-phosphoglycerol (n-C18:0) [periplasm] => 2-Acyl-sn-glycero-3-phosphoglycerol (n-C18:0) [cytosol]. 2-Acyl-sn-glycero-3-phosphoglycerol (n-C18:0) transporter via facilitated diffusion (periplasm), no gene assigned.
- 2-Acyl-sn-glycero-3-phosphoglycerol (n-C18:1) [periplasm] => 2-Acyl-sn-glycero-3-phosphoglycerol (n-C18:1) [cytosol]. 2-Acyl-sn-glycero-3-phosphoglycerol (n-C18:1) transporter via facilitated diffusion (periplasm), no gene assigned.
- Acetate [periplasm] + H+ [periplasm] <=> Acetate [cytosol] + H+ [cytosol]. Acetate reversible transport via proton symport (periplasm), no gene assigned.
- ATP [cytosol] + H2O [cytosol] + D-Alanyl-D-alanine [periplasm] => ADP [cytosol] + D-Alanyl-D-alanine [cytosol] + H+ [cytosol] + Phosphate [cytosol]. D-alanyl-D-alanine (DalaDala) transport via ABC system (periplasm), encoded by WP_022852412.1 and WP_022852413.1 and WP_022853005.1 and WP_022853244.1 and WP_028845790.1.
- L-Aspartate [periplasm] + H+ [periplasm] => L-Aspartate [cytosol] + H+ [cytosol]. L-aspartate transport in via proton symport (periplasm), encoded by WP_022852746.1.
- Butyrate (n-C4:0) [periplasm] + Sodium [periplasm] => Butyrate (n-C4:0) [cytosol] + Sodium [cytosol]. Butyrate transport via sodium symport (periplasm), no gene assigned.
- ATP [cytosol] + H2O [cytosol] + Cys-Gly [periplasm] => ADP [cytosol] + Cys-Gly [cytosol] + H+ [cytosol] + Phosphate [cytosol]. L-Cysteinylglycine (Cys-Gly) transport via ABC system (periplasm), encoded by WP_022852412.1 and WP_022852413.1 and WP_022853005.1 and WP_022853244.1 and WP_028845790.1.
- CO2 [periplasm] <=> CO2 [cytosol]. CO2 transporter via diffusion (periplasm), spontaneous (no gene).
- ATP [cytosol] + H2O [cytosol] + Cu2+ [periplasm] => ADP [cytosol] + Cu2+ [cytosol] + H+ [cytosol] + Phosphate [cytosol]. Copper transport via ABC system (periplasm) (EC 3.6.3.4), encoded by WP_022853807.1 and WP_028845863.1 and WP_084677654.1.
- D-Alanine [periplasm] + H+ [periplasm] => D-Alanine [cytosol] + H+ [cytosol]. D-alanine transport in via proton symport (periplasm), no gene assigned.
- Ethanol [periplasm] <=> Ethanol [cytosol]. Ethanol reversible transport via diffusion (periplasm), spontaneous (no gene).
- D-Glucuronate [periplasm] + H+ [periplasm] <=> D-Glucuronate [cytosol] + H+ [cytosol]. D-glucuronate transport via proton symport, reversible (periplasm), no gene assigned.
- L-Glutamate [periplasm] + H+ [periplasm] <=> L-Glutamate [cytosol] + H+ [cytosol]. L-glutamate transport via proton symport, reversible (periplasm), encoded by WP_022852746.1.
- Glycerol [cytosol] <=> Glycerol [periplasm]. Glycerol transport via channel (periplasm), spontaneous (no gene).
- H2O [periplasm] <=> H2O [cytosol]. H2O transport via diffusion (periplasm), spontaneous (no gene).
- H2 [periplasm] <=> H2 [cytosol]. Hydrogen transport diffusion (periplasm), spontaneous (no gene).
- H+ [periplasm] + Hexanoate (n-C6:0) [periplasm] <=> H+ [cytosol] + Hexanoate (n-C6:0) [cytosol]. Hexanoate transport via proton symport, reversible (periplasm), no gene assigned.
- ATP [cytosol] + H2O [cytosol] + L-Isoleucine [periplasm] => ADP [cytosol] + H+ [cytosol] + L-Isoleucine [cytosol] + Phosphate [cytosol]. L-isoleucine transport via ABC system (periplasm), encoded by WP_022853608.1 and WP_022853609.1 and WP_022854434.1 and WP_022854435.1 and WP_022854436.1.
- ATP [cytosol] + H2O [cytosol] + KDO(2)-lipid IV(A) [cytosol] => ADP [cytosol] + H+ [cytosol] + Phosphate [cytosol] + KDO(2)-lipid IV(A) [periplasm]. KDO(2)-lipid IV A transport via ABC system (periplasm), encoded by WP_022852611.1 or WP_033396472.1.
- ATP [cytosol] + H2O [cytosol] + L-Leucine [periplasm] => ADP [cytosol] + H+ [cytosol] + L-Leucine [cytosol] + Phosphate [cytosol]. L-leucine transport via ABC system (periplasm), encoded by WP_022853608.1 and WP_022853609.1 and WP_022854434.1 and WP_022854435.1 and WP_022854436.1.
- Methanol [periplasm] <=> Methanol [cytosol]. Methanol reversible transport via diffusion (periplasm), spontaneous (no gene).
- ATP [cytosol] + H2O [cytosol] + L-Methionine [periplasm] => ADP [cytosol] + H+ [cytosol] + L-Methionine [cytosol] + Phosphate [cytosol]. L-methionine transport via ABC system (periplasm), no gene assigned.
- Nitrogen [periplasm] <=> Nitrogen [cytosol]. Nitrogen exchange, diffusion (periplasm), no gene assigned.
- Potassium [cytosol] + Ammonium [periplasm] => Ammonium [cytosol] + Potassium [periplasm]. Ammonium transport out via K+ antiport (periplasm), encoded by WP_022853671.1.
- H+ [periplasm] + Nitrate [periplasm] => H+ [cytosol] + Nitrate [cytosol]. Nitrate transport in via proton symport (periplasm), no gene assigned.
- ATP [cytosol] + H2O [cytosol] + Phosphatidylethanolamine (didodecanoyl, n-C12:0) [cytosol] => ADP [cytosol] + H+ [cytosol] + Phosphate [cytosol] + Phosphatidylethanolamine (didodecanoyl, n-C12:0) [periplasm]. Phosphatidylethanolamine transport via ABC system (n-C12:0, periplasm), encoded by WP_022852611.1 or WP_033396472.1.
- ATP [cytosol] + H2O [cytosol] + Phosphatidylethanolamine (ditetradecanoyl, n-C14:0) [cytosol] => ADP [cytosol] + H+ [cytosol] + Phosphate [cytosol] + Phosphatidylethanolamine (ditetradecanoyl, n-C14:0) [periplasm]. Phosphatidylethanolamine transport via ABC system (n-C14:0, periplasm), encoded by WP_022852611.1 or WP_033396472.1.
- ATP [cytosol] + H2O [cytosol] + Phosphatidylethanolamine (ditetradec-7-enoyl, n-C14:1) [cytosol] => ADP [cytosol] + H+ [cytosol] + Phosphate [cytosol] + Phosphatidylethanolamine (ditetradec-7-enoyl, n-C14:1) [periplasm]. Phosphatidylethanolamine transport via ABC system (n-C14:1, periplasm), encoded by WP_022852611.1 or WP_033396472.1.
- ATP [cytosol] + H2O [cytosol] + Phosphatidylethanolamine (dihexadecanoyl, n-C16:0) [cytosol] => ADP [cytosol] + H+ [cytosol] + Phosphate [cytosol] + Phosphatidylethanolamine (dihexadecanoyl, n-C16:0) [periplasm]. Phosphatidylethanolamine transport via ABC system (n-C16:0, periplasm), encoded by WP_022852611.1 or WP_033396472.1.
- ATP [cytosol] + H2O [cytosol] + Phosphatidylethanolamine (dihexadec-9enoyl, n-C16:1) [cytosol] => ADP [cytosol] + H+ [cytosol] + Phosphate [cytosol] + Phosphatidylethanolamine (dihexadec-9enoyl, n-C16:1) [periplasm]. Phosphatidylethanolamine transport via ABC system (n-C16:1, periplasm), encoded by WP_022852611.1 or WP_033396472.1.
- ATP [cytosol] + H2O [cytosol] + Phosphatidylethanolamine (dioctadecanoyl, n-C18:0) [cytosol] => ADP [cytosol] + H+ [cytosol] + Phosphate [cytosol] + Phosphatidylethanolamine (dioctadecanoyl, n-C18:0) [periplasm]. Phosphatidylethanolamine transport via ABC system (n-C18:0, periplasm), encoded by WP_022852611.1 or WP_033396472.1.
- ATP [cytosol] + H2O [cytosol] + Phosphatidylethanolamine (dioctadec-11-enoyl, n-C18:1) [cytosol] => ADP [cytosol] + H+ [cytosol] + Phosphate [cytosol] + Phosphatidylethanolamine (dioctadec-11-enoyl, n-C18:1) [periplasm]. Phosphatidylethanolamine transport via ABC system (n-C18:1, periplasm), encoded by WP_022852611.1 or WP_033396472.1.
- ATP [cytosol] + H2O [cytosol] + Phosphatidylglycerol (didodecanoyl, n-C12:0) [cytosol] => ADP [cytosol] + H+ [cytosol] + Phosphate [cytosol] + Phosphatidylglycerol (didodecanoyl, n-C12:0) [periplasm]. Phosphatidylglycerol transport via ABC system (n-C12:0, periplasm), encoded by WP_022852611.1 or WP_033396472.1.
- ATP [cytosol] + H2O [cytosol] + Phosphatidylglycerol (ditetradecanoyl, n-C14:0) [cytosol] => ADP [cytosol] + H+ [cytosol] + Phosphate [cytosol] + Phosphatidylglycerol (ditetradecanoyl, n-C14:0) [periplasm]. Phosphatidylglycerol transport via ABC system (n-C14:0, periplasm), encoded by WP_022852611.1 or WP_033396472.1.
- ATP [cytosol] + H2O [cytosol] + Phosphatidylglycerol (ditetradec-7-enoyl, n-C14:1) [cytosol] => ADP [cytosol] + H+ [cytosol] + Phosphate [cytosol] + Phosphatidylglycerol (ditetradec-7-enoyl, n-C14:1) [periplasm]. Phosphatidylglycerol transport via ABC system (n-C14:1, periplasm), encoded by WP_022852611.1 or WP_033396472.1.
- ATP [cytosol] + H2O [cytosol] + Phosphatidylglycerol (dihexadecanoyl, n-C16:0) [cytosol] => ADP [cytosol] + H+ [cytosol] + Phosphate [cytosol] + Phosphatidylglycerol (dihexadecanoyl, n-C16:0) [periplasm]. Phosphatidylglycerol transport via ABC system (n-C16:0, periplasm), encoded by WP_022852611.1 or WP_033396472.1.
- ATP [cytosol] + H2O [cytosol] + Phosphatidylglycerol (dihexadec-9-enoyl, n-C16:1) [cytosol] => ADP [cytosol] + H+ [cytosol] + Phosphate [cytosol] + Phosphatidylglycerol (dihexadec-9-enoyl, n-C16:1) [periplasm]. Phosphatidylglycerol transport via ABC system (n-C16:1, periplasm), encoded by WP_022852611.1 or WP_033396472.1.
- ATP [cytosol] + H2O [cytosol] + Phosphatidylglycerol (dioctadecanoyl, n-C18:0) [cytosol] => ADP [cytosol] + H+ [cytosol] + Phosphate [cytosol] + Phosphatidylglycerol (dioctadecanoyl, n-C18:0) [periplasm]. Phosphatidylglycerol transport via ABC system (n-C18:0, periplasm), encoded by WP_022852611.1 or WP_033396472.1.
- ATP [cytosol] + H2O [cytosol] + Phosphatidylglycerol (dioctadec-11-enoyl, n-C18:1) [cytosol] => ADP [cytosol] + H+ [cytosol] + Phosphate [cytosol] + Phosphatidylglycerol (dioctadec-11-enoyl, n-C18:1) [periplasm]. Phosphatidylglycerol transport via ABC system (n-C18:1, periplasm), encoded by WP_022852611.1 or WP_033396472.1.
- ATP [cytosol] + H2O [cytosol] + Phosphatidylglycerophosphate (didodecanoyl, n-C12:0) [cytosol] => ADP [cytosol] + H+ [cytosol] + Phosphate [cytosol] + Phosphatidylglycerophosphate (didodecanoyl, n-C12:0) [periplasm]. Phosphatidylglycerophosphate transport via ABC system (n-C12:0, periplasm), encoded by WP_022852611.1 or WP_033396472.1.
- ATP [cytosol] + H2O [cytosol] + Phosphatidylglycerophosphate (ditetradecanoyl, n-C14:0) [cytosol] => ADP [cytosol] + H+ [cytosol] + Phosphate [cytosol] + Phosphatidylglycerophosphate (ditetradecanoyl, n-C14:0) [periplasm]. Phosphatidylglycerophosphate transport via ABC system (n-C14:0, periplasm), encoded by WP_022852611.1 or WP_033396472.1.
- ATP [cytosol] + H2O [cytosol] + Phosphatidylglycerophosphate (ditetradec-7-enoyl, n-C14:1) [cytosol] => ADP [cytosol] + H+ [cytosol] + Phosphate [cytosol] + Phosphatidylglycerophosphate (ditetradec-7-enoyl, n-C14:1) [periplasm]. Phosphatidylglycerophosphate transport via ABC system (n-C14:1, periplasm), encoded by WP_022852611.1 or WP_033396472.1.
- ATP [cytosol] + H2O [cytosol] + Phosphatidylglycerophosphate (dihexadecanoyl, n-C16:0) [cytosol] => ADP [cytosol] + H+ [cytosol] + Phosphate [cytosol] + Phosphatidylglycerophosphate (dihexadecanoyl, n-C16:0) [periplasm]. Phosphatidylglycerophosphate transport via ABC system (n-C16:0, periplasm), encoded by WP_022852611.1 or WP_033396472.1.
- ATP [cytosol] + H2O [cytosol] + Phosphatidylglycerophosphate (dihexadec-9-enoyl, n-C16:1) [cytosol] => ADP [cytosol] + H+ [cytosol] + Phosphate [cytosol] + Phosphatidylglycerophosphate (dihexadec-9-enoyl, n-C16:1) [periplasm]. Phosphatidylglycerophosphate transport via ABC system (n-C16:1, periplasm), encoded by WP_022852611.1 or WP_033396472.1.
- ATP [cytosol] + H2O [cytosol] + Phosphatidylglycerophosphate (dioctadecanoyl, n-C18:0) [cytosol] => ADP [cytosol] + H+ [cytosol] + Phosphate [cytosol] + Phosphatidylglycerophosphate (dioctadecanoyl, n-C18:0) [periplasm]. Phosphatidylglycerophosphate transport via ABC system (n-C18:0, periplasm), encoded by WP_022852611.1 or WP_033396472.1.
- ATP [cytosol] + H2O [cytosol] + Phosphatidylglycerophosphate (dioctadec-11-enoyl, n-C18:1) [cytosol] => ADP [cytosol] + H+ [cytosol] + Phosphate [cytosol] + Phosphatidylglycerophosphate (dioctadec-11-enoyl, n-C18:1) [periplasm]. Phosphatidylglycerophosphate transport via ABC system (n-C18:1, periplasm), encoded by WP_022852611.1 or WP_033396472.1.
- ATP [cytosol] + H2O [cytosol] + Protoheme [cytosol] => ADP [cytosol] + H+ [cytosol] + Phosphate [cytosol] + Protoheme [periplasm]. Protoheme transport via ABC system (periplasm) (EC 3.6.3.41), encoded by WP_022853305.1 and WP_022854326.1 and WP_022854327.1.
- Sodium [periplasm] + Propionate (n-C3:0) [periplasm] => Sodium [cytosol] + Propionate (n-C3:0) [cytosol]. Na+/Propionate symporter (periplasm), no gene assigned.
- Sodium [periplasm] + Pyruvate [periplasm] => Sodium [cytosol] + Pyruvate [cytosol]. Pyruvate transport via sodium symport, no gene assigned.
- Toluene [periplasm] <=> Toluene [cytosol]. Toluene transport via diffusion, no gene assigned.
- ATP [cytosol] + H2O [cytosol] + L-Valine [periplasm] => ADP [cytosol] + H+ [cytosol] + Phosphate [cytosol] + L-Valine [cytosol]. L-valine transport via ABC system (periplasm), encoded by WP_022853608.1 and WP_022853609.1 and WP_022854434.1 and WP_022854435.1 and WP_022854436.1.
- H+ [cytosol] + Indole [cytosol] => H+ [periplasm] + Indole [periplasm]. Indole transport via proton symport, irreversible (periplasm), encoded by WP_022854212.1.
- H+ [periplasm] + Indole [periplasm] <=> H+ [cytosol] + Indole [cytosol]. Indole transport via proton symport, reversible (periplasm), no gene assigned.

Genes: WP_022852412.1, WP_022852413.1, WP_022853005.1, WP_022853244.1, WP_028845790.1, WP_022852746.1, WP_022853807.1, WP_028845863.1, WP_084677654.1, WP_022853608.1, WP_022853609.1, WP_022854434.1, WP_022854435.1, WP_022854436.1, WP_022854212.1, WP_022852611.1, WP_033396472.1, WP_022853671.1, WP_022853305.1, WP_022854326.1, WP_022854327.1